One subsystem of EMBL GEMs Acidovorax delafieldii CCH4 A2, a genome-scale metabolic model of Acidovorax delafieldii CCH4 A2: 3 reactions and 4 genes.
The model file names no subsystems; reactions are grouped by the subsystem or pathway that their identifiers have in BiGG, VMH, KEGG or MetaCyc, so a group may be only a fragment of its pathway.

1. Phosphoribosylformylglycinamidine synthase, EC 6.3.5.3
   ATP + N2-Formyl-N1-(5-phospho-D-ribosyl)glycinamide + L-Glutamine + H2O → ADP + 2-(Formamido)-N1-(5-phospho-D-ribosyl)acetamidine + L-Glutamate + 2 H+ + Phosphate  (cytosol)
   Genes: WP_060977197.1 and WP_060977198.1 and WP_060979930.1

2. Phosphoribosylaminoimidazole synthetase, EC 6.3.3.1
   ATP + 2-(Formamido)-N1-(5-phospho-D-ribosyl)acetamidine → ADP + 5-amino-1-(5-phospho-D-ribosyl)imidazole + H+ + Phosphate  (cytosol)
   Genes: WP_060979554.1

3. Uricase, EC 1.7.3.3
   2 H2O + O2 + Urate → Allantoin + CO2 + Hydrogen peroxide  (cytosol)

Subsystem: Nucleotides and nucleic acids